N(7)-methylguanine-tRNA biosynthesis in Leptospira saintgironsiae

Class: tRNA modification. Proteins placed by automatic annotation (unreviewed entries).

Member: tRNA (guanine(46)-N(7))-methyltransferase (EC 2.1.1.33). Genes: trmB (CH362_02175, A0A2M9YGI4)
  guanosine(46) in tRNA + S-adenosyl-L-methionine = N(7)-methylguanosine(46) in tRNA + S-adenosyl-L-homocysteine [RHEA:42708]
